Pathway: Spinocerebellar ataxia - Prionailurus viverrinus (fishing cat)
KEGG pathway pviv05017
Organism: Prionailurus viverrinus (fishing cat) (Eukaryotes > Animals > Mammals > Carnivora)
Derived from the reference map by orthology, which does not show that the pathway is active here.
Class: Human Diseases > Neurodegenerative disease

The autosomal dominant spinocerebellar ataxias (SCAs) are a group of progressive neurodegenerative diseases characterised by loss of balance and motor coordination due to the primary dysfunction of the cerebellum. Compelling evidence points to major aetiological roles for transcriptional dysregulation, protein aggregation and clearance, autophagy, the ubiquitin-proteasome system, alterations of calcium homeostasis, mitochondria defects, toxic RNA gain-of-function mechanisms and eventual cell death with apoptotic features of neurons during SCA disease progression.

Interactions and regulation (reference wiring, genes placed by orthology):
* Key: -> activation, -| inhibition, => induced expression, =| repressed expression, --- binding, -+- dissociation, ..> indirect effect, -/- lost interaction, ... state change.
* L-Glutamate -> GRM1; GRIA1/GRIA2/GRIA3
* GRM1 -> GNAQ
* GNAQ -> PLCB4 group (PLCB4, PLCB1, PLCB2, PLCB3)
* PLCB4 group -> Diacylglycerol; D-myo-Inositol 1,4,5-trisphosphate
* D-myo-Inositol 1,4,5-trisphosphate -> ITPR1/ITPR2/ITPR3
* Diacylglycerol -> PRKCA/PRKCB/PRKCG
* PRKCA/PRKCB/PRKCG -/- TRPC3
* Calcium cation -> RYR1
* ATXN2/ATXN2L/ATXN3 -> ITPR1/ITPR2/ITPR3
* PDYN -> GRIN1 group (GRIN1, GRIN2A, GRIN2B, GRIN2C, GRIN2D, GRIN3A, GRIN3B)
* OMA1 -> OPA1
* PRKCA/PRKCB/PRKCG -| TRPC3
* SPTBN2 -| GRM1
* ATXN3 -| the complex of PSMA6 group (PSMA6, PSMA2, PSMA4, PSMA8, PSMA7, PSMA5, PSMA1, PSMA3, PSMB6, PSMB7, PSMB3, PSMB2, PSMB5, PSMB1, PSMB4) + PSMC2 group (PSMC2, PSMC1, PSMC4, PSMC6, PSMC3, PSMC5, PSMD2, PSMD1, PSMD3, PSMD9, PSMD12, PSMD11, PSMD6, PSMD7, PSMD13, PSMD4, PSMD14, PSMD8, ADRM1, 125174427 [PSMC1], 125166458 [SHFM1]) (indirect effect)
* the complex of ERN1 + TRAF2 -> MAP3K5
* MAP3K5 -> MAPK8/MAPK10/MAPK9
* ATXN1L/ATXN1 -| KAT5
* the complex of KAT5 + RORA -/- ITPR1; ATP2A2/ATP2A3/ATP2A1; TRPC3; SLC1A6; GRM1
* AMBRA1 -> BECN2/BECN1 (phosphorylation)
* ATXN3 -/- BECN2/BECN1
* PUM2/PUM1 -/- ATXN1L/ATXN1
* MTOR -| ULK1/ULK2 (phosphorylation)
* PIK3C3 -> 1-Phosphatidyl-1D-myo-inositol 3-phosphate
* 1-Phosphatidyl-1D-myo-inositol 3-phosphate -> WIPI1/WIPI2
* ATG2B/ATG2A --- WIPI1/WIPI2
* TBPL1/TBP/TBPL2 -/- XBP1; MYOD1
* TBPL1/TBP/TBPL2 -| RBPJL/RBPJ; SP1; GTF2B; NFYA
* RELN -> VLDLR
* VLDLR --- DAB1
* DAB1 -> PIK3CD group (PIK3CD, PIK3CB, PIK3CA, PIK3R2, PIK3R1, PIK3R3)
* PIK3CD group -> AKT2/AKT3/AKT1

Genes:
* PIK3C3 (125149250): phosphatidylinositol 3-kinase catalytic subunit type 3 isoform X1 [K00914; EC 2.7.1.137]
* PIK3CD (125172980): phosphatidylinositol 4,5-bisphosphate 3-kinase catalytic subunit delta isoform isoform X1 [K00922; EC 2.7.1.153]
* PIK3CB (125174838): phosphatidylinositol 4,5-bisphosphate 3-kinase catalytic subunit beta isoform [K00922; EC 2.7.1.153]
* PIK3CA (125175184): phosphatidylinositol 4,5-bisphosphate 3-kinase catalytic subunit alpha isoform [K00922; EC 2.7.1.153]
* PIK3R2 (125150373): phosphatidylinositol 3-kinase regulatory subunit beta [K02649]
* PIK3R1 (125161995): phosphatidylinositol 3-kinase regulatory subunit alpha isoform X1 [K02649]
* PIK3R3 (125172124): phosphatidylinositol 3-kinase regulatory subunit gamma isoform X1 [K02649]
* PRKCA (125151135): protein kinase C alpha type [K02677; EC 2.7.11.13]
* PSMA1 (125176564): proteasome subunit alpha type-1 isoform X1 [K02725; EC 3.4.25.1]
* PSMA2 (125160361): 20S proteasome subunit alpha 2 [K02726; EC 3.4.25.1]
* PSMA3 (125167358): 20S proteasome subunit alpha 7 [K02727; EC 3.4.25.1]
* PSMA4 (125158992): 20S proteasome subunit alpha 3 [K02728; EC 3.4.25.1]
* PSMA5 (125172476): 20S proteasome subunit alpha 5 [K02729; EC 3.4.25.1]
* PSMA6 (125168438): 20S proteasome subunit alpha 1 [K02730; EC 3.4.25.1]
* PSMA8 (125148578): 20S proteasome subunit alpha 4 [K02731; EC 3.4.25.1]
* PSMA7 (125162991): 20S proteasome subunit alpha 4 [K02731; EC 3.4.25.1]
* PSMB1 (125165771): 20S proteasome subunit beta 6 [K02732; EC 3.4.25.1]
* PSMB2 (125173820): 20S proteasome subunit beta 4 [K02734; EC 3.4.25.1]
* PSMB3 (125158702): 20S proteasome subunit beta 3 [K02735; EC 3.4.25.1]
* PSMB4 (125159553): 20S proteasome subunit beta 7 [K02736; EC 3.4.25.1]
* PSMB5 (125167251): 20S proteasome subunit beta 5 [K02737; EC 3.4.25.1]
* PSMB6 (125151253): 20S proteasome subunit beta 1 [K02738; EC 3.4.25.1]
* PSMB7 (125150717): 20S proteasome subunit beta 2 [K02739; EC 3.4.25.1]
* PSMD2 (125175430): 26S proteasome non-ATPase regulatory subunit 2 [K03028]
* PSMD4 (125159488): 26S proteasome non-ATPase regulatory subunit 4 [K03029]
* PSMD14 (125172435): 26S proteasome non-ATPase regulatory subunit 14 isoform X1 [K03030]
* PSMD8 (125153688): 26S proteasome non-ATPase regulatory subunit 8 [K03031]
* PSMD1 (125172841): 26S proteasome non-ATPase regulatory subunit 1 [K03032]
* PSMD3 (125158504): 26S proteasome non-ATPase regulatory subunit 3 [K03033]
* PSMD12 (125151174): 26S proteasome non-ATPase regulatory subunit 12 [K03035]
* PSMD11 (125151698): 26S proteasome non-ATPase regulatory subunit 11 [K03036]
* PSMD6 (125160850): 26S proteasome non-ATPase regulatory subunit 6 [K03037]
* PSMD7 (125153483): 26S proteasome non-ATPase regulatory subunit 7 [K03038]
* PSMD13 (125176266): 26S proteasome non-ATPase regulatory subunit 13 [K03039]
* PSMC2 (125160924): 26S proteasome regulatory subunit 7 [K03061]
* PSMC1 (125167766): 26S proteasome regulatory subunit 4 [K03062]
* 125174427: 26S proteasome regulatory subunit T2 [K03062]
* PSMC4 (125153430): 26S proteasome regulatory subunit 6B [K03063]
* PSMC6 (125167686): 26S proteasome regulatory subunit 10B isoform X1 [K03064]
* PSMC3 (125147077): 26S proteasome regulatory subunit 6A [K03065]
* PSMC5 (125151919): 26S proteasome regulatory subunit 8 isoform X1 [K03066]
* TBPL1 (125165306): TATA box-binding protein-like 1 [K03120]
* TBP (125166231): TATA-box-binding protein [K03120]
* TBPL2 (125168296): LOW QUALITY PROTEIN: TATA box-binding protein-like 2 [K03120]
* GTF2B (125173291): transcription initiation factor TFIIB [K03124]
* TRAF2 (125150056): TNF receptor-associated factor 2 isoform X1 [K03173; EC 2.3.2.27]
* CACNA1A (125160139): voltage-dependent calcium channel P/Q type alpha-1A [K04344]
* MAP3K5 (125165204): mitogen-activated protein kinase kinase kinase 5 isoform X1 [K04426; EC 2.7.11.25]
* MAPK8 (125148372): mitogen-activated protein kinase 8 isoform X1 [K04440; EC 2.7.11.24]
* MAPK10 (125164491): mitogen-activated protein kinase 10 isoform X1 [K04440; EC 2.7.11.24]
* MAPK9 (125167460): mitogen-activated protein kinase 9 isoform X1 [K04440; EC 2.7.11.24]
* AKT2 (125152911): RAC-beta serine/threonine-protein kinase isoform X1 [K04456; EC 2.7.11.1]
* AKT3 (125155304): RAC-gamma serine/threonine-protein kinase isoform X1 [K04456; EC 2.7.11.1]
* AKT1 (125167750): RAC-alpha serine/threonine-protein kinase [K04456; EC 2.7.11.1]
* GRM1 (125165971): metabotropic glutamate receptor 1 [K04603]
* GNAQ (125150317): guanine nucleotide-binding protein G(q) subunit alpha [K04634]
* SP1 (125169758): transcription factor Sp1 [K04684]
* KCNC3 (125153812): potassium voltage-gated channel Shaw-related subfamily C member 3 [K04889]
* KCND3 (125172853): potassium voltage-gated channel Shal-related subfamily D member 3 [K04893]
* ITPR1 (125160881): inositol 1,4,5-triphosphate receptor type 1 [K04958]
* ITPR2 (125169550): inositol 1,4,5-triphosphate receptor type 2 [K04959]
* ITPR3 (125165400): inositol 1,4,5-triphosphate receptor type 3 [K04960]
* RYR1 (125153088): ryanodine receptor 1 isoform X1 [K04961]
* TRPC3 (125163911): transient receptor potential cation channel subfamily C member 3 [K04966]
* GRIA1 (125166575): glutamate receptor 1 isoform X1 [K05197]
* GRIA2 (125163820): glutamate receptor 2 isoform X1 [K05198]
* GRIA3 (125157737): glutamate receptor 3 isoform X1 [K05199]
* GRIN1 (125150105): glutamate receptor ionotropic, NMDA 1 isoform X1 [K05208]
* GRIN2A (125154717): glutamate receptor ionotropic, NMDA 2A [K05209]
* GRIN2B (125169451): glutamate receptor ionotropic, NMDA 2B [K05210]
* GRIN2C (125151585): glutamate receptor ionotropic, NMDA 2C [K05211]
* GRIN2D (125153701): glutamate receptor ionotropic, NMDA 2D [K05212]
* GRIN3A (125150159): glutamate receptor ionotropic, NMDA 3A isoform X1 [K05213]
* GRIN3B (125159696): glutamate receptor ionotropic, NMDA 3B isoform X1 [K05214]
* SLC1A6 (125148072): excitatory amino acid transporter 4 isoform X1 [K05617]
* ATP2A2 (125149276): sarcoplasmic/endoplasmic reticulum calcium ATPase 2 isoform X1 [K05853; EC 7.2.2.10]
* ATP2A3 (125151497): sarcoplasmic/endoplasmic reticulum calcium ATPase 3 isoform X1 [K05853; EC 7.2.2.10]
* ATP2A1 (125154061): sarcoplasmic/endoplasmic reticulum calcium ATPase 1 isoform X1 [K05853; EC 7.2.2.10]
* PLCB4 (125162218): 1-phosphatidylinositol 4,5-bisphosphate phosphodiesterase beta-4 isoform X1 [K05858; EC 3.1.4.11]
* PLCB1 (125162435): 1-phosphatidylinositol 4,5-bisphosphate phosphodiesterase beta-1 isoform X1 [K05858; EC 3.1.4.11]
* PLCB2 (125167322): 1-phosphatidylinositol 4,5-bisphosphate phosphodiesterase beta-2 isoform X1 [K05858; EC 3.1.4.11]
* PLCB3 (125177240): 1-phosphatidylinositol 4,5-bisphosphate phosphodiesterase beta-3 isoform X1 [K05858; EC 3.1.4.11]
* VDAC1 (125170847): voltage-dependent anion-selective channel protein 1 [K05862]
* 125154798: ADP/ATP translocase 2-like [K05863]
* SLC25A5 (125157944): ADP/ATP translocase 2 [K05863]
* SLC25A6 (125159261): ADP/ATP translocase 3 [K05863]
* SLC25A4 (125163449): ADP/ATP translocase 1 [K05863]
* SLC25A31 (125163794): ADP/ATP translocase 4 [K05863]
* RBPJL (125162056): recombining binding protein suppressor of hairless-like protein [K06053]
* RBPJ (125163917): recombining binding protein suppressor of hairless isoform X1 [K06053]
* RELN (125161025): reelin [K06249; EC 3.4.21.-]
* ADRM1 (125161632): proteasomal ubiquitin receptor ADRM1 [K06691]
* PSMD9 (125149417): 26S proteasome regulatory subunit N4 [K06693]
* MTOR (125172574): serine/threonine-protein kinase mTOR isoform X1 [K07203; EC 2.7.11.1]
* NFYA (125165533): nuclear transcription factor Y subunit alpha isoform X1 [K08064]
* ULK2 (125151280): serine/threonine-protein kinase ULK2 isoform X1 [K08269; EC 2.7.11.1]
* ATG13 (125176545): autophagy-related protein 13 isoform X1 [K08331]
* PIK3R4 (125175178): phosphoinositide 3-kinase regulatory subunit 4 [K08333; EC 2.7.11.1]
* BECN2 (125155851): beclin-2 [K08334]
* BECN1 (125158472): beclin-1 isoform X1 [K08334]
* RORA (125167620): nuclear receptor ROR-alpha isoform X1 [K08532]
* 125150988: cytochrome c-like [K08738]
* 125161133: cytochrome c [K08738]
* 125169849: cytochrome c-like [K08738]
* 125170217: cytochrome c-like isoform X1 [K08738]
* 125171605: cytochrome c, testis-specific-like [K08738]
* 125175154: cytochrome c-like [K08738]
* ERN1 (125152116): serine/threonine-protein kinase/endoribonuclease IRE1 isoform X1 [K08852; EC 2.7.11.1, 3.1.26.-]
* AFG3L2 (125148747): AFG3-like protein 2 [K08956; EC 3.4.24.-]
* XBP1 (125149180): LOW QUALITY PROTEIN: X-box-binding protein 1 [K09027]
* MYOD1 (125146785): myoblast determination protein 1 [K09064]
* PPIF (125148299): peptidyl-prolyl cis-trans isomerase F, mitochondrial isoform X1 [K09565; EC 5.2.1.8]
* 125166458: 26S proteasome complex subunit SEM1-like [K10881]
* KAT5 (125176512): histone acetyltransferase KAT5 isoform X1 [K11304; EC 2.3.1.48]
* ATXN3 (125167607): ataxin-3 [K11863; EC 3.4.22.-]
* NOP56 (125162562): nucleolar protein 56 [K14564]
* VDAC2 (125148068): voltage-dependent anion channel protein 2 [K15040]
* 125174064: voltage-dependent anion channel protein 2 [K15040]
* VDAC3 (125164457): voltage-dependent anion channel protein 3 [K15041]
* 125165576: voltage-dependent anion channel protein 3 [K15041]
* PDYN (125163068): proenkephalin-B [K15840]
* OPA1 (125174689): optic atrophy protein 1 [K17079; EC 3.6.5.5]
* RB1CC1 (125156765): RB1-inducible coiled-coil protein 1 [K17589]
* TWNK (125147665): twinkle mtDNA helicase [K17680; EC 5.6.2.3]
* ATG14 (125167803): beclin 1-associated autophagy-related key regulator [K17889]
* ATG2B (125168852): autophagy-related protein 2 homolog B isoform X1 [K17906]
* ATG2A (125177194): autophagy-related protein 2 homolog A isoform X1 [K17906]
* WIPI1 (125151335): WD repeat domain phosphoinositide-interacting protein 1 [K17908]
* WIPI2 (125154170): WD repeat domain phosphoinositide-interacting protein 2 isoform X1 [K17908]
* PUM2 (125161536): pumilio RNA-binding family [K17943]
* PUM1 (125171567): pumilio RNA-binding family [K17943]
* AMBRA1 (125176272): activating molecule in BECN1-regulated autophagy protein 1 [K17985]
* ATXN10 (125171174): ataxin-10 [K19323]
* BEAN1 (125152838): protein BEAN1 [K19324]
* PRKCB (125154310): protein kinase C beta type isoform X1 [K19662; EC 2.7.11.13]
* PRKCG (125153700): protein kinase C gamma type isoform X1 [K19663; EC 2.7.11.13]
* ATG101 (125171066): autophagy-related protein 101 isoform X1 [K19730]
* VLDLR (125150116): very low-density lipoprotein receptor [K20053]
* DAB1 (125173734): disabled homolog 1 [K20054]
* CIC (125152770): protein capicua homolog isoform X1 [K20225]
* MCU (125148140): calcium uniporter protein, mitochondrial isoform X1 [K20858]
* NRBF2 (125148300): nuclear receptor-binding factor 2 [K21246]
* ULK1 (125149227): serine/threonine-protein kinase ULK1 isoform X1 [K21357; EC 2.7.11.1]
* OMA1 (125172509): metalloendopeptidase OMA1, mitochondrial [K23010; EC 3.4.24.-]
* ATXN1L (125153255): ataxin-1 [K23616]
* ATXN1 (125165803): ataxin-1 [K23616]
* ATXN2 (125149215): ataxin-2 [K23625]
* ATXN2L (125154289): ataxin-2 [K23625]
* FGF14 (125172766): fibroblast growth factor 14 [K23920]
* SPTBN2 (125177008): spectrin beta, non-erythrocytic 2 [K23932]
